Inositol phosphate metabolism in unclassified Clostridiales Family XIII. Incertae Sedis (metagenomic species pangenome msp_0707)
Subsystem of Gut microbiome atlas model msp_0707, a genome-scale metabolic model of unclassified Clostridiales Family XIII. Incertae Sedis (metagenomic species pangenome msp_0707). It holds 3 reactions.
The model file names no subsystems; reactions are grouped by the subsystem or pathway that their identifiers have in BiGG, VMH, KEGG or MetaCyc, so a group may be only a fragment of its pathway.

1. myo-Inositol 1-phosphate phosphahydrolase (rxn00881), EC 3.1.3.25
   H2O + Inositol 1-phosphate => Phosphate + H+ + L-Inositol  (cytosol)

2. myo-Inositol 4-phosphate phosphahydrolase (rxn00882), EC 3.1.3.25
   H2O + Inositol 4-phosphate => Phosphate + H+ + L-Inositol  (cytosol)

3. myo-Inositol-hexakisphosphate 3-phosphohydrolase (rxn02417), EC 3.1.3.8, 3.1.3.62
   H2O + Phytate => Phosphate + H+ + Inositol 1,2,4,5,6-pentakisphosphate  (cytosol)